Organism: Ectothiorhodospira haloalkaliphila. Proteins placed by automatic annotation (unreviewed entries).

Sub-pathway: XMP from IMP
Step 1 of 1: IMP dehydrogenase (EC 1.1.1.205). Genes: guaB (M911_06720, W8KI91)
  IMP + NAD(+) + H2O = XMP + NADH + H(+) [RHEA:11708]

Pathway: XMP biosynthesis via de novo pathway (purine metabolism) in Ectothiorhodospira haloalkaliphila.
